IMP biosynthesis via salvage pathway in Sphaerimonospora thailandensis

Class: Purine metabolism. Proteins placed by automatic annotation (unreviewed entries).

Sub-pathway: IMP from hypoxanthine
Step 1 of 1: hypoxanthine phosphoribosyltransferase (EC 2.4.2.8). Genes: Mth01_30790 (A0A8J3R7N2)
  GMP + diphosphate = guanine + 5-phospho-alpha-D-ribose 1-diphosphate [RHEA:25424]
  IMP + diphosphate = hypoxanthine + 5-phospho-alpha-D-ribose 1-diphosphate [RHEA:17973]
